# Non-homologous end-joining - Sphingomonas sanxanigenens
KEGG pathway ssan03450
Organism: Sphingomonas sanxanigenens (Prokaryotes > Bacteria > Alphaproteobacteria > Sphingomonas)
Genes are placed on KEGG's reference pathway by orthology. The organism may not use every step.
Class: Genetic Information Processing > Replication and repair

Genes:
NX02_01905: hypothetical protein [K10979]
NX02_27125: hypothetical protein [K10979]
NX02_01885: DNA ligase
NX02_27130: hypothetical protein [K01971; EC 6.5.1.1]
